Organism: Takifugu flavidus. Proteins placed by automatic annotation (unreviewed entries).

Member: galactosylceramidase (EC 3.2.1.46); glucosylceramidase (EC 3.2.1.45). Genes: D4764_10G0001890 (A0A5C6PJT7)
  cholesteryl 3-beta-D-glucoside + H2O = cholesterol + D-glucose [RHEA:11956]
  a beta-D-galactosyl-(1<->1')-N-acylsphing-4-enine + H2O = D-galactose + an N-acylsphing-4-enine [RHEA:14297]
  a beta-D-galactosyl-(1<->1')-N-acylsphing-4-enine + cholesterol = cholesteryl 3-beta-D-galactoside + an N-acylsphing-4-enine [RHEA:70235]
  1-(beta-D-galactosyl)-N-dodecanoylsphing-4-enine + cholesterol = cholesteryl 3-beta-D-galactoside + N-dodecanoylsphing-4-enine [RHEA:70255]
  beta-D-glucosyl-N-(9Z-octadecenoyl)-sphing-4E-enine + cholesterol = N-(9Z-octadecenoyl)-sphing-4-enine + cholesteryl 3-beta-D-glucoside [RHEA:58324]
  a beta-D-glucosyl-(1<->1')-N-acylsphing-4-enine + cholesterol = cholesteryl 3-beta-D-glucoside + an N-acylsphing-4-enine [RHEA:58264]
  a beta-D-glucosyl-(1<->1')-N-acylsphing-4-enine + H2O = an N-acylsphing-4-enine + D-glucose [RHEA:13269]
  a beta-D-xylosyl-(1<->1')-N-acylsphing-4-enine + cholesterol = cholesteryl 3-beta-D-xyloside + an N-acylsphing-4-enine [RHEA:70239]
  beta-D-glucosyl-N-octanoylsphing-4E-enine + cholesterol = N-octanoylsphing-4-enine + cholesteryl 3-beta-D-glucoside [RHEA:70303]
  beta-D-glucosyl-(1<->1')-N-(15Z-tetracosenoyl)-sphing-4-enine + cholesterol = N-(15Z-tetracosenoyl)-sphing-4-enine + cholesteryl 3-beta-D-glucoside [RHEA:70315]
  beta-D-glucosyl-(1<->1)-N-octadecanoylsphing-4-enine + cholesterol = cholesteryl 3-beta-D-glucoside + N-octadecanoylsphing-4-enine [RHEA:70311]
  beta-D-glucosyl-N-dodecanoylsphing-4-enine + cholesterol = N-dodecanoylsphing-4-enine + cholesteryl 3-beta-D-glucoside [RHEA:70307]
  beta-D-xylosyl-(1<->1')-N-(9Z-octadecenoyl)-sphing-4-enine + cholesterol = cholesteryl 3-beta-D-xyloside + N-(9Z-octadecenoyl)-sphing-4-enine [RHEA:70251]
Member. Genes: D4764_0245140 (A0A5C6MH89), D4764_01G0017550 (A0A5C6PTW7)
  cholesterol(in) = cholesterol(out) [RHEA:39747]
Member: adrenodoxin-NADP(+) reductase (EC 1.18.1.6). Genes: D4764_01G0014870 (A0A5C6PP89)
  2 reduced [adrenodoxin] + NADP(+) + H(+) = 2 oxidized [adrenodoxin] + NADPH [RHEA:42312]

Pathway: cholesterol metabolism (steroid metabolism) in Takifugu flavidus.
